Vesicle trafficking > post-Golgi trafficking > clathrin coated vesicle (CCV) machinery > AP-4 vacuole cargo adaptor complex > large subunit beta (AP4B)
Tripterygium wilfordii, MapMan bin assignment (PLAZA 5.0)

Identifier: 22.3.1.5.2
Parent bin: Vesicle trafficking > post-Golgi trafficking > clathrin coated vesicle (CCV) machinery > AP-4 vacuole cargo adaptor complex

Genes assigned to this bin (2):
- TWI63G1177
- TWI34G1998
